MapMan bin: Protein translocation > mitochondrion > outer mitochondrion membrane TOM translocation system
Species: Lotus japonicus
Database: MapMan bin assignment (MapMan store resource 543)
Identifier: 23.2.1
Parent bin: Protein translocation > mitochondrion
Child terms with annotated genes: Protein translocation > mitochondrion > outer mitochondrion membrane TOM translocation system > channel-forming component Tom40 (1); Protein translocation > mitochondrion > outer mitochondrion membrane TOM translocation system > receptor component Tom20 (1); Protein translocation > mitochondrion > outer mitochondrion membrane TOM translocation system > receptor component OM64 (2)

Protein translocation > mitochondrion > outer mitochondrion membrane TOM translocation system > channel-forming component Tom40 (1):
- lotjagi4g1v0459300

Protein translocation > mitochondrion > outer mitochondrion membrane TOM translocation system > receptor component Tom20 (1):
- lotjagi2g1v0089400

Protein translocation > mitochondrion > outer mitochondrion membrane TOM translocation system > receptor component OM64 (2):
lotjagi4g1v0035400 lotjagi6g1v0352400
